Propanoate metabolism in Thermofilum pendens Hrk 5
Subsystem of KBase model GCF_000015225.1, a genome-scale metabolic model of Thermofilum pendens Hrk 5. It holds 3 reactions and 4 genes.
The model file names no subsystems; reactions are grouped by the subsystem or pathway that their identifiers have in BiGG, VMH, KEGG or MetaCyc, so a group may be only a fragment of its pathway.

1. ATP:propanoate adenylyltransferase, EC 6.2.1.1, 6.2.1.17
   PPi + Propionyladenylate => ATP + Propionate  (cytosol)
   Genes: TPEN_RS08230 and acs [TPEN_RS04600]

2. Propanoate:CoA ligase (ADP-forming), EC 6.2.1.13
   ATP + CoA + Propionate <=> ADP + Phosphate + Propionyl-CoA  (cytosol)
   Genes: (TPEN_RS08230 and acs [TPEN_RS04600]) or (TPEN_RS00540 and TPEN_RS01710)

3. Propionyladenylate:CoA propionyltransferase, EC 6.2.1.1, 6.2.1.17
   CoA + Propionyladenylate => AMP + H+ + Propionyl-CoA  (cytosol)
   Genes: TPEN_RS08230 and acs [TPEN_RS04600]